# Nitrogen metabolism - Serratia rubidaea
KEGG pathway srz00910
Organism: Serratia rubidaea (Prokaryotes > Bacteria > Enterobacteria > Serratia)
Derived from the reference map by orthology, which does not show that the pathway is active here.
Class: Metabolism > Energy metabolism

[Dissimilatory nitrate reduction, nitrate => ammonia (module M00530, complete in this genome)]
1) Nitrate => Nitrite. Nitrite + Acceptor + H2O <=> Nitrate + Reduced acceptor (R00798, EC 1.7.99.-). Catalysed by nitrate reductase / nitrite oxidoreductase, alpha subunit: AXX16_1079, AXX16_2379; nitrate reductase / nitrite oxidoreductase, beta subunit: AXX16_1078, AXX16_2380; assimilatory nitrate reductase catalytic subunit: AXX16_2361; nitrate reductase gamma subunit: AXX16_1076, AXX16_2382; nitrate reductase (cytochrome): AXX16_1801; nitrate reductase (cytochrome), electron transfer subunit: AXX16_1804. Alternatively: Nitrate + Hydroquinone <=> Nitrite + Quinone + H2O (R09497, EC 1.7.5.1). Catalysed by nitrate reductase / nitrite oxidoreductase, alpha subunit: AXX16_1079, AXX16_2379; nitrate reductase / nitrite oxidoreductase, beta subunit: AXX16_1078, AXX16_2380; nitrate reductase gamma subunit: AXX16_1076, AXX16_2382. Alternatively: 2 Ferrocytochrome + Nitrate <=> 2 Ferricytochrome + Nitrite + H2O (R03071, EC 1.9.6.1). Catalysed by nitrate reductase (cytochrome): AXX16_1801.
2) Nitrite => Ammonia. Ammonia + 3 NAD+ + 2 H2O <=> Nitrite + 3 NADH + 3 H+ (R00787, EC 1.7.1.15, 1.7.1.4). Catalysed by nitrite reductase [NAD(P)H]: AXX16_2360; nitrite reductase (NADH) large subunit: AXX16_0818; nitrite reductase (NADH) small subunit: AXX16_0817.

[Further reactions]
Nitrite => Ammonia. Ammonia + 3 NADP+ + 2 H2O <=> Nitrite + 3 NADPH + 3 H+ (R00789, EC 1.7.1.4). Catalysed by nitrite reductase [NAD(P)H]: AXX16_2360.
Carbamoyl phosphate => Carbamate. ATP + Carbamate <=> ADP + Carbamoyl phosphate (R01395, EC 2.7.2.2). Catalysed by carbamate kinase: AXX16_4431.
Ammonia => L-Glutamine. ATP + L-Glutamate + Ammonia <=> ADP + Orthophosphate + L-Glutamine (R00253, EC 6.3.1.2). Catalysed by glutamine synthetase: AXX16_0592.
L-Glutamate <=> Ammonia. L-Glutamate + NAD+ + H2O <=> 2-Oxoglutarate + Ammonia + NADH + H+ (R00243, EC 1.4.1.3). Catalysed by glutamate dehydrogenase (NAD(P)+): AXX16_4069.
L-Glutamate <=> Ammonia. L-Glutamate + NADP+ + H2O <=> 2-Oxoglutarate + Ammonia + NADPH + H+ (R00248, EC 1.4.1.13, 1.4.1.3, 1.4.1.4). Catalysed by glutamate dehydrogenase (NAD(P)+): AXX16_4069; glutamate dehydrogenase (NADP+): AXX16_0741; glutamate synthase (NADPH) large chain: AXX16_1066; glutamate synthase (NADPH) small chain: AXX16_1065.
L-Glutamine => L-Glutamate. 2 L-Glutamate + NADP+ <=> L-Glutamine + 2-Oxoglutarate + NADPH + H+ (R00114, EC 1.4.1.13). Catalysed by glutamate synthase (NADPH) large chain: AXX16_1066; glutamate synthase (NADPH) small chain: AXX16_1065.
CO2 => HCO3-. HCO3- + H+ <=> CO2 + H2O (R10092, EC 4.2.1.1). Catalysed by carbonic anhydrase: AXX16_0239, AXX16_1365, AXX16_1455, AXX16_2061.
HCO3- + Cyanate => Carbamate. Cyanate + H+ + HCO3- <=> CO2 + Carbamate (R03546, EC 4.2.1.104). Catalysed by cyanate lyase: AXX16_2060.
Hydroxylamine => Ammonia. Ammonia + NAD+ + H2O <=> Hydroxylamine + NADH + H+ (R00143, EC 1.7.99.1). Catalysed by hydroxylamine reductase: AXX16_3514.
2-Nitropropane => Nitrite. Ethylnitronate + Oxygen + Reduced FMN <=> Acetaldehyde + Nitrite + FMN + H2O (R00025, EC 1.13.12.16). Catalysed by nitronate monooxygenase: AXX16_3687.

[Other genes on the map]
AXX16_1080: Nitrate/nitrite transporter [K02575]
AXX16_2367: Nitrate/nitrite transporter [K02575]
AXX16_2357: Nitrate ABC transporter, nitrate-binding protein [K15576]
AXX16_2358: Cyanate ABC transporter, permease protein [K15577]
AXX16_2359: Nitrate ABC transporter, ATP-binding protein [K15578; EC 7.3.2.4]

[Modules complete in this genome]
Assimilatory nitrate reduction, nitrate => ammonia (M00531)
Dissimilatory nitrate reduction, nitrate => ammonia (M00530)
